MapMan bin: RNA processing > pre-RNA splicing > spliceosome-associated non-snRNP MOS4-associated complex (MAC) > associated components > component MAC5
Species: Oryza sativa Japonica Group
Database: MapMan bin assignment (MapMan store resource 541)
Identifier: 16.1.3.2.1
Parent bin: RNA processing > pre-RNA splicing > spliceosome-associated non-snRNP MOS4-associated complex (MAC) > associated components

Genes assigned to this bin (2):
- LOC4342926 (zinc finger CCCH domain-containing protein 49-like)
- LOC4340263 (zinc finger CCCH domain-containing protein 40-like)
